Lipid metabolism > glycerolipid biosynthesis > phosphatidylethanolamine > mitochondrial phosphatidylserine decarboxylation pathway > membrane juxtaposition-dependent route > MICOS complex
Durio zibethinus, MapMan bin assignment (PLAZA 5.0)

Identifier: 5.2.4.3.2.1
Parent bin: Lipid metabolism > glycerolipid biosynthesis > phosphatidylethanolamine > mitochondrial phosphatidylserine decarboxylation pathway > membrane juxtaposition-dependent route
Child terms with annotated genes: Lipid metabolism > glycerolipid biosynthesis > phosphatidylethanolamine > mitochondrial phosphatidylserine decarboxylation pathway > membrane juxtaposition-dependent route > MICOS complex > component Mic60 (2); Lipid metabolism > glycerolipid biosynthesis > phosphatidylethanolamine > mitochondrial phosphatidylserine decarboxylation pathway > membrane juxtaposition-dependent route > MICOS complex > component Mic10 (1); Lipid metabolism > glycerolipid biosynthesis > phosphatidylethanolamine > mitochondrial phosphatidylserine decarboxylation pathway > membrane juxtaposition-dependent route > MICOS complex > component DGS1 (2)

Lipid metabolism > glycerolipid biosynthesis > phosphatidylethanolamine > mitochondrial phosphatidylserine decarboxylation pathway > membrane juxtaposition-dependent route > MICOS complex > component Mic60 (2):
Duzib147G0642, Duzib187G0704

Lipid metabolism > glycerolipid biosynthesis > phosphatidylethanolamine > mitochondrial phosphatidylserine decarboxylation pathway > membrane juxtaposition-dependent route > MICOS complex > component Mic10 (1):
Duzib116G0804

Lipid metabolism > glycerolipid biosynthesis > phosphatidylethanolamine > mitochondrial phosphatidylserine decarboxylation pathway > membrane juxtaposition-dependent route > MICOS complex > component DGS1 (2):
- Duzib168G1271
- Duzib170G0952
